Xylene degradation - Mangrovibacter phragmitis
KEGG pathway mphg00622
Organism: Mangrovibacter phragmitis (Prokaryotes > Bacteria > Enterobacteria > Mangrovibacter)
Genes are placed on KEGG's reference pathway by orthology. The organism may not use every step.
Class: Metabolism > Xenobiotics biodegradation and metabolism

## Reactions
2-Hydroxy-2,4-pentadienoate => 4-Hydroxy-2-oxopentanoate. 2-Hydroxy-2,4-pentadienoate + H2O <=> 4-Hydroxy-2-oxopentanoate (R02601, EC 4.2.1.80). Catalysed by 2-keto-4-pentenoate hydratase: mhpD (MPHASIOC01_003443).
4-Hydroxy-2-oxopentanoate => Pyruvate + Acetaldehyde. Acetaldehyde + Pyruvate <=> 4-Hydroxy-2-oxopentanoate (R00750, EC 4.1.3.39). Catalysed by 4-hydroxy 2-oxovalerate aldolase: dmpG (MPHASIOC01_003441).
Acetaldehyde <=> Acetyl-CoA. Acetaldehyde + CoA + NAD+ <=> Acetyl-CoA + NADH + H+ (R00228, EC 1.2.1.10). Catalysed by acetaldehyde dehydrogenase: MPHASIOC01_003442.
2-Hydroxy-5-methyl-cis,cis-muconate <=> 2-Oxo-5-methyl-cis-muconate (R05389, EC 5.3.2.6). Catalysed by 4-oxalocrotonate tautomerase: pptA (MPHASIOC01_001259), MPHASIOC01_002190.
